Pathway: Cysteine and methionine metabolism - Chryseobacterium bernardetii
KEGG pathway cben00270
Organism: Chryseobacterium bernardetii (Prokaryotes > Bacteria > Bacteroidota > Chryseobacterium)
Projected from a reference pathway through KEGG orthologs, so not all of it need apply to this organism.
Class: Metabolism > Amino acid metabolism

Methionine degradation (module M00035, complete in this genome):
Step 1: L-Methionine => S-Adenosyl-L-methionine. Orthophosphate + Diphosphate + S-Adenosyl-L-methionine <=> ATP + L-Methionine + H2O (R00177, EC 2.5.1.6). Catalysed by S-adenosylmethionine synthetase: EG339_04190.
Step 2: S-Adenosyl-L-methionine => S-Adenosyl-L-homocysteine. S-Adenosyl-L-methionine + DNA cytosine <=> S-Adenosyl-L-homocysteine + 5-Methylcytosine in DNA (R04858, EC 2.1.1.37). Catalysed by DNA (cytosine-5)-methyltransferase 1: dcm (EG339_02710), dcm (EG339_13050).
Step 3: S-Adenosyl-L-homocysteine => L-Homocysteine. S-Adenosyl-L-homocysteine + H2O <=> Adenosine + L-Homocysteine (R00192, EC 3.13.2.1). Catalysed by adenosylhomocysteinase: EG339_22745.
Step 4: L-Serine + L-Homocysteine => L-Cystathionine. L-Serine + L-Homocysteine <=> L-Cystathionine + H2O (R01290, EC 4.2.1.22). Catalysed by cystathionine beta-synthase: EG339_18710, EG339_23245.

Cysteine biosynthesis, serine => cysteine (module M00021, complete in this genome):
Step 1: L-Serine <=> O-Acetyl-L-serine. L-Serine + Acetyl-CoA <=> O-Acetyl-L-serine + CoA (R00586, EC 2.3.1.30). Catalysed by serine O-acetyltransferase: EG339_07165, EG339_18365.
Step 2: O-Acetyl-L-serine + Hydrogen sulfide => L-Cysteine. O-Acetyl-L-serine + Hydrogen sulfide <=> L-Cysteine + Acetate (R00897, EC 2.5.1.47). Catalysed by cysteine synthase: cysK (EG339_18370).

Methionine biosynthesis, aspartate => homoserine => methionine (module M00017, partly present):
Step 1: L-Aspartate => 4-Phospho-L-aspartate. ATP + L-Aspartate <=> ADP + 4-Phospho-L-aspartate (R00480, EC 2.7.2.4). Catalysed by aspartate kinase: EG339_15885, EG339_23115; bifunctional aspartokinase / homoserine dehydrogenase 1: EG339_00995, EG339_08210.
Step 2: 4-Phospho-L-aspartate => L-Aspartate 4-semialdehyde. L-Aspartate 4-semialdehyde + Orthophosphate + NADP+ <=> 4-Phospho-L-aspartate + NADPH + H+ (R02291, EC 1.2.1.11). Catalysed by aspartate-semialdehyde dehydrogenase: EG339_07025.
Step 3: L-Aspartate 4-semialdehyde <=> L-Homoserine. L-Homoserine + NAD+ <=> L-Aspartate 4-semialdehyde + NADH + H+ (R01773, EC 1.1.1.3). Catalysed by bifunctional aspartokinase / homoserine dehydrogenase 1: EG339_00995, EG339_08210. Alternatively: L-Homoserine + NADP+ <=> L-Aspartate 4-semialdehyde + NADPH + H+ (R01775, EC 1.1.1.3). Catalysed by bifunctional aspartokinase / homoserine dehydrogenase 1: EG339_00995, EG339_08210.
Step 4: L-Homoserine <=> O-Succinyl-L-homoserine. Succinyl-CoA + L-Homoserine <=> CoA + O-Succinyl-L-homoserine (R01777, EC 2.3.1.46). Catalysed by homoserine O-acetyltransferase/O-succinyltransferase: EG339_08205.
Step 5: O-Succinyl-L-homoserine => L-Cystathionine. Reaction R03260. No gene is listed for this step.
Step 6: From the product of step 3: L-Homoserine => O-Phospho-L-homoserine. ATP + L-Homoserine <=> ADP + O-Phospho-L-homoserine (R01771, EC 2.7.1.39). Catalysed by homoserine kinase: EG339_01000.
Step 7: O-Phospho-L-homoserine => L-Cystathionine. Reaction R13363. No gene is listed for this step.
Step 8: L-Cystathionine => L-Homocysteine. Reaction R01286. No gene is listed for this step.
Step 9: L-Homocysteine => L-Methionine. 5-Methyltetrahydrofolate + L-Homocysteine <=> Tetrahydrofolate + L-Methionine (R00946, EC 2.1.1.13). Catalysed by 5-methyltetrahydrofolate--homocysteine methyltransferase: EG339_08220, metH (EG339_08230). Alternatively: 5-Methyltetrahydropteroyltri-L-glutamate + L-Homocysteine <=> Tetrahydropteroyltri-L-glutamate + L-Methionine (R04405, EC 2.1.1.14). Catalysed by 5-methyltetrahydropteroyltriglutamate--homocysteine methyltransferase: EG339_18490.

Further reactions:
* 5'-Methylthioadenosine => 5-Methylthio-D-ribose. 5'-Methylthioadenosine + H2O <=> Adenine + 5-Methylthio-D-ribose (R01401, EC 3.2.2.9). Catalysed by adenosylhomocysteine nucleosidase: EG339_18125.
* S-Adenosyl-L-homocysteine => S-Ribosyl-L-homocysteine. S-Adenosyl-L-homocysteine + H2O <=> S-Ribosyl-L-homocysteine + Adenine (R00194, EC 3.2.2.9). Catalysed by adenosylhomocysteine nucleosidase: EG339_18125.
* L-Cystathionine <=> L-Cysteine. L-Cystathionine + H2O <=> L-Cysteine + Ammonia + 2-Oxobutanoate (R01001, EC 4.4.1.1). Catalysed by cystathionine gamma-lyase: EG339_23540.
* L-Methionine => Methanethiol. L-Methionine + H2O <=> Methanethiol + Ammonia + 2-Oxobutanoate (R00654, EC 4.4.1.11). Catalysed by methionine-gamma-lyase: EG339_13610.
* L-Homoserine => O-Acetyl-L-homoserine. Acetyl-CoA + L-Homoserine <=> CoA + O-Acetyl-L-homoserine (R01776, EC 2.3.1.31). Catalysed by homoserine O-acetyltransferase/O-succinyltransferase: EG339_08205.
* 2-Oxobutanoate <=> (S)-2-Aminobutanoate. (S)-2-Aminobutanoate + 2-Oxoglutarate <=> 2-Oxobutanoate + L-Glutamate (R10991, EC 2.6.1.42). Catalysed by branched-chain amino acid aminotransferase: ilvE (EG339_13430), EG339_16400.
* O-Succinyl-L-homoserine => L-Homocysteine. O-Succinyl-L-homoserine + Hydrogen sulfide <=> L-Homocysteine + Succinate (R01288, EC 2.5.1.-). Catalysed by O-succinylhomoserine sulfhydrylase: EG339_08215.
* L-Cysteine <=> Pyruvate. L-Cysteine + H2O <=> Hydrogen sulfide + Pyruvate + Ammonia (R00782, EC 4.4.1.1). Catalysed by cystathionine gamma-lyase: EG339_23540.
* 3-Sulfino-L-alanine => 3-Sulfinylpyruvate. 3-Sulfino-L-alanine + 2-Oxoglutarate <=> 3-Sulfinylpyruvate + L-Glutamate (R02619, EC 2.6.1.1). Catalysed by aspartate aminotransferase: EG339_00720, EG339_16495, EG339_18800.
* Mercaptopyruvate => Pyruvate. Mercaptopyruvate + Thioredoxin <=> Hydrogen sulfide + Pyruvate + Thioredoxin disulfide (R03105, EC 2.8.1.2). Catalysed by thiosulfate/3-mercaptopyruvate sulfurtransferase: EG339_05980.
* L-Cysteine <=> Mercaptopyruvate. L-Cysteine + 2-Oxoglutarate <=> Mercaptopyruvate + Glutamate (R00896, EC 2.6.1.1). Catalysed by aspartate aminotransferase: EG339_00720, EG339_16495, EG339_18800.
* L-Cysteate <=> 3-Sulfopyruvate. L-Cysteate + 2-Oxoglutarate <=> 3-Sulfopyruvate + L-Glutamate (R02433, EC 2.6.1.1). Catalysed by aspartate aminotransferase: EG339_00720, EG339_16495, EG339_18800.
* L-Cystine => Thiocysteine. L-Cystine + H2O <=> Pyruvate + Ammonia + Thiocysteine (R02408, EC 4.4.1.1). Catalysed by cystathionine gamma-lyase: EG339_23540.
* L-Serine => Dehydroalanine. L-Serine <=> Dehydroalanine + H2O (R00590, EC 4.3.1.17). Catalysed by L-serine dehydratase: EG339_13260.
* O-Phospho-L-serine <=> 3-Phosphonooxypyruvate. O-Phospho-L-serine + 2-Oxoglutarate <=> 3-Phosphonooxypyruvate + L-Glutamate (R04173, EC 2.6.1.52). Catalysed by phosphoserine aminotransferase: serC (EG339_16455).
* 3-Phosphonooxypyruvate <=> 3-Phospho-D-glycerate. 3-Phospho-D-glycerate + NAD+ <=> 3-Phosphonooxypyruvate + NADH + H+ (R01513, EC 1.1.1.95). Catalysed by D-3-phosphoglycerate dehydrogenase / 2-oxoglutarate reductase: EG339_04240, EG339_14400, EG339_16450.
* O-Phospho-L-serine => L-Cysteine. O-Phospho-L-serine + Hydrogen sulfide <=> L-Cysteine + Orthophosphate (R07274, EC 2.5.1.47). Catalysed by cysteine synthase: cysK.
* L-Methionine S-oxide => L-Methionine. L-Methionine + Thioredoxin disulfide + H2O <=> L-Methionine S-oxide + Thioredoxin (R02025, EC 1.8.4.14). Catalysed by L-methionine (R)-S-oxide reductase: EG339_13070.
* (2R)-3-Sulfolactate <=> 3-Sulfopyruvate. (2R)-3-Sulfolactate + NAD+ <=> 3-Sulfopyruvate + NADH + H+ (R07136, EC 1.1.1.37). Catalysed by malate dehydrogenase: EG339_23635.

Modules complete in this genome:
* Cysteine biosynthesis, serine => cysteine (M00021)
* Methionine degradation (M00035)
* Cysteine biosynthesis, homocysteine + serine => cysteine (M00338)
